# Glycine, serine and threonine metabolism - Candidatus Methylomirabilis oxygeniifera
KEGG pathway mox00260
Organism: Candidatus Methylomirabilis oxygeniifera (Prokaryotes > Bacteria > Bacteria incertae sedis > Methylomirabilis)
Projected from a reference pathway through KEGG orthologs, so not all of it need apply to this organism.
Class: Metabolism > Amino acid metabolism

Serine is derived from 3-phospho-D-glycerate, an intermediate of glycolysis, and glycine is derived from serine. Threonine is an essential amino acid, which animals cannot synthesize. In bacteria and plants, threonine is derived from aspartate.

Threonine biosynthesis, aspartate => homoserine => threonine (module M00018, complete in this genome)
(1) L-Aspartate => 4-Phospho-L-aspartate. ATP + L-Aspartate <=> ADP + 4-Phospho-L-aspartate (R00480, EC 2.7.2.4). Catalysed by aspartate kinase: lysC (DAMO_1197).
(2) 4-Phospho-L-aspartate => L-Aspartate 4-semialdehyde. L-Aspartate 4-semialdehyde + Orthophosphate + NADP+ <=> 4-Phospho-L-aspartate + NADPH + H+ (R02291, EC 1.2.1.11). Catalysed by aspartate-semialdehyde dehydrogenase: asd (DAMO_1342).
(3) L-Aspartate 4-semialdehyde <=> L-Homoserine. L-Homoserine + NAD+ <=> L-Aspartate 4-semialdehyde + NADH + H+ (R01773, EC 1.1.1.3). Catalysed by homoserine dehydrogenase: hom (DAMO_0587). Alternatively: L-Homoserine + NADP+ <=> L-Aspartate 4-semialdehyde + NADPH + H+ (R01775, EC 1.1.1.3). Catalysed by homoserine dehydrogenase: hom.
(4) L-Homoserine => O-Phospho-L-homoserine. ATP + L-Homoserine <=> ADP + O-Phospho-L-homoserine (R01771, EC 2.7.1.39). Catalysed by homoserine kinase: thrB (DAMO_2974).
(5) O-Phospho-L-homoserine => L-Threonine. O-Phospho-L-homoserine + H2O <=> L-Threonine + Orthophosphate (R01466, EC 4.2.3.1). Catalysed by threonine synthase: thrC (DAMO_0588), thrC (DAMO_1039), DAMO_2062.

Glycine cleavage system (module M00621, complete in this genome)
(1) Glycine + Lipoylprotein <=> [Protein]-S8-aminomethyldihydrolipoyllysine + CO2 (R03425, EC 1.4.4.2). Catalysed by glycine cleavage system P protein (glycine dehydrogenase) subunit 1: gcvPA (DAMO_0706); glycine cleavage system P protein (glycine dehydrogenase) subunit 2: gcvPB (DAMO_0707).
(2) [Protein]-S8-aminomethyldihydrolipoyllysine + Tetrahydrofolate <=> Dihydrolipoylprotein + 5,10-Methylenetetrahydrofolate + Ammonia (R04125, EC 2.1.2.10). Catalysed by glycine cleavage system T protein (aminomethyltransferase): gcvT (DAMO_0704).
(3) Dihydrolipoylprotein => Lipoylprotein. Dihydrolipoylprotein + NAD+ <=> Lipoylprotein + NADH + H+ (R03815, EC 1.8.1.4). Catalysed by dihydrolipoyl dehydrogenase: lpD (DAMO_1595).
(4) From the substrate of step 2: Glycine + Tetrahydrofolate => Ammonia + 5,10-Methylenetetrahydrofolate. Glycine + Tetrahydrofolate + NAD+ <=> 5,10-Methylenetetrahydrofolate + Ammonia + CO2 + NADH + H+ (R01221, EC 1.4.1.27). Catalysed by glycine cleavage system P protein (glycine dehydrogenase) subunit 1: gcvPA; glycine cleavage system P protein (glycine dehydrogenase) subunit 2: gcvPB; dihydrolipoyl dehydrogenase: lpD; glycine cleavage system T protein (aminomethyltransferase): gcvT; glycine cleavage system H protein: gcvH (DAMO_0705).

Further reactions
- Glycine <=> L-Serine. 5,10-Methylenetetrahydrofolate + Glycine + H2O <=> Tetrahydrofolate + L-Serine (R00945, EC 2.1.2.1). Catalysed by glycine hydroxymethyltransferase: glyA (DAMO_1077).
- 3-Phospho-D-glycerate <=> 3-Phosphonooxypyruvate. 3-Phospho-D-glycerate + NAD+ <=> 3-Phosphonooxypyruvate + NADH + H+ (R01513, EC 1.1.1.95). Catalysed by D-3-phosphoglycerate dehydrogenase / 2-oxoglutarate reductase: serA (DAMO_3100).
- Glycine <=> L-2-Amino-3-oxobutanoic acid. Acetyl-CoA + Glycine <=> CoA + L-2-Amino-3-oxobutanoic acid (R00371, EC 2.3.1.29). Catalysed by glycine C-acetyltransferase: kbl (DAMO_1250).
- L-Serine => Phosphatidylserine. CDP-diacylglycerol + L-Serine <=> CMP + Phosphatidylserine (R01800, EC 2.7.8.8). Catalysed by CDP-diacylglycerol---serine O-phosphatidyltransferase: DAMO_1340.
- L-Serine => L-Tryptophan. L-Serine + Indoleglycerol phosphate <=> L-Tryptophan + D-Glyceraldehyde 3-phosphate + H2O (R02722, EC 4.2.1.20). Catalysed by tryptophan synthase alpha chain: trpA (DAMO_1413); tryptophan synthase beta chain: trpB (DAMO_1414).
- D-Glycerate => 2-Phospho-D-glycerate. D-Glycerate + ATP <=> 2-Phospho-D-glycerate + ADP (R08572, EC 2.7.1.165). Catalysed by glycerate 2-kinase: DAMO_1543.
- 2-Phospho-D-glycerate <=> 3-Phospho-D-glycerate (R01518, EC 5.4.2.12). Catalysed by 2,3-bisphosphoglycerate-independent phosphoglycerate mutase: apgM (DAMO_1610).

Compounds on the reference map, across all species
CO2; Ammonia; Pyruvate; Glycine; Glyoxylate; L-Aspartate; L-Serine; L-Tryptophan; L-Cysteine; Tetrahydrofolate; 2-Oxobutanoate; Choline; 5,10-Methylenetetrahydrofolate; Hydroxypyruvate; L-Threonine; 3-Phospho-D-glycerate; Sarcosine; D-Glycerate; L-Homoserine; Creatine; 5-Aminolevulinate; L-Aspartate 4-semialdehyde; Methylglyoxal; Betaine aldehyde; Guanidinoacetate; 2-Phospho-D-glycerate; Betaine; D-Serine; 1,3-Diaminopropane; O-Phospho-L-serine; N,N-Dimethylglycine; O-Phospho-L-homoserine; [Protein]-S8-aminomethyldihydrolipoyllysine; Aminoacetone; Lipoylprotein; L-Cystathionine; Phosphatidylserine; Dihydrolipoylprotein; 4-Phospho-L-aspartate; (R)-1-Aminopropan-2-ol; 3-Phosphonooxypyruvate; L-2,4-Diaminobutanoate; L-2-Amino-3-oxobutanoic acid; L-Allothreonine; Ectoine; N(gamma)-Acetyldiaminobutyrate; 5-Hydroxyectoine; N(alpha)-Acetyl-L-2,4-diaminobutyrate

Modules complete in this genome
- Threonine biosynthesis, aspartate => homoserine => threonine (M00018)
- Glycine cleavage system (M00621)

Related pathways
- Glycolysis / Gluconeogenesis; Citrate cycle (TCA cycle); Purine metabolism; Alanine, aspartate and glutamate metabolism; Cysteine and methionine metabolism; Valine, leucine and isoleucine biosynthesis; Lysine biosynthesis; Arginine and proline metabolism; Cyanoamino acid metabolism; D-Amino acid metabolism; Glycerophospholipid metabolism; Pyruvate metabolism; Glyoxylate and dicarboxylate metabolism; Propanoate metabolism; Methane metabolism; Porphyrin metabolism; Sulfur metabolism
